Pathway: Cobalamin transport and metabolism - Qingshengfaniella alkalisoli
KEGG pathway lit04980
Organism: Qingshengfaniella alkalisoli (Prokaryotes > Bacteria > Alphaproteobacteria > Qingshengfaniella)
The steps and any description are KEGG's general ones. This genome's genes are matched to them by orthology.
Only part of this genome's gene assignments is listed here.
Class: Organismal Systems > Digestive system

Interactions and regulation (reference wiring, genes placed by orthology):
Cobamide coenzyme activates scpA.

Genes:
metH (FPZ52_08540): 5-methyltetrahydrofolate--homocysteine methyltransferase [K00548; EC 2.1.1.13]
scpA (FPZ52_08005): methylmalonyl-CoA mutase [K01847; EC 5.4.99.2]
